Wybutosine-tRNA(Phe) biosynthesis in Phytophthora ramorum

Class: tRNA modification. Proteins placed by automatic annotation (unreviewed entries).

Member: tRNA 4-demethylwyosine synthase (AdoMet-dependent) (EC 4.1.3.44). Genes: Phyra40791 (H3G5B1)
  N(1)-methylguanosine(37) in tRNA(Phe) + pyruvate + S-adenosyl-L-methionine = 4-demethylwyosine(37) in tRNA(Phe) + 5'-deoxyadenosine + L-methionine + CO2 + H2O [RHEA:36347]
Member: tRNA(Phe) 7-[(3-amino-3-carboxypropyl)-4-demethylwyosine(37)-N(4)]-methyltransferase (EC 2.1.1.282); tRNA(Phe) (4-demethylwyosine(37)-C(7)) aminocarboxypropyltransferase (EC 2.5.1.114). Genes: Phyra94111 (H3HBF8)
  4-demethyl-7-[(3S)-3-amino-3-carboxypropyl]wyosine(37) in tRNA(Phe) + S-adenosyl-L-methionine = 7-[(3S)-3-amino-3-carboxypropyl]wyosine(37) in tRNA(Phe) + S-adenosyl-L-homocysteine + H(+) [RHEA:36635]
  4-demethylwyosine(37) in tRNA(Phe) + S-adenosyl-L-methionine = 4-demethyl-7-[(3S)-3-amino-3-carboxypropyl]wyosine(37) in tRNA(Phe) + S-methyl-5'-thioadenosine + H(+) [RHEA:36355]
